cyanidin 3,7-diglucoside polyacylation biosynthesis

Organism: Oryza punctata
Source: OpunctataCyc enzyme list, placed on PMN pathways by enzyme name (computationally predicted pathway/genome database)

Reactions in order:
1. cyanidin 3,7-di-O-β-D-glucoside + 1-O-4-hydroxybenzoyl-β-D-glucose => cyanidin 3-O-glucoside-7-O-(6-O-(p-hydroxybenzoyl)-glucoside) + D-glucopyranose (EC 2.3.1.-; RXN-15372)
   enzyme: cyanidin 3,7-diglucoside acyltransferase, encoded by OPUNC11G10300, OPUNC11G10320, OPUNC11G10350, OPUNC11G10380, OPUNC11G17560, OPUNC03G30060, OPUNC03G30080, OPUNC04G02670, OPUNC04G02680
2. cyanidin 3-O-glucoside-7-O-(6-O-(p-hydroxybenzoyl)-glucoside) + 1-O-4-hydroxybenzoyl-β-D-glucose => cyanidin 3-O-glucoside-7-O-(6-O-(4-O-(glucosyl)-oxybenzoyl)-glucoside) + 4-hydroxybenzoate + H+ (EC 2.4.1.-; RXN-15373)
   no enzyme is linked to this step in the database
3. cyanidin 3-O-glucoside-7-O-(6-O-(4-O-(glucosyl)-oxybenzoyl)-glucoside) + 1-O-4-hydroxybenzoyl-β-D-glucose => cyanidin 3-O-glucoside-7-O-(6-O-(4-O-(6-O-(p-hydroxybenzoyl)-glucosyl)-oxybenzoyl)-glucoside) + D-glucopyranose (EC 2.3.1.-; RXN-15374)
   enzyme: cyanidin 3-O-glucoside-7-O-(6-O-(4-O-(glucosyl)-oxybenzoyl)-glucoside) acyltransferase, encoded by OPUNC11G10300, OPUNC11G10320, OPUNC11G10350, OPUNC11G10380, OPUNC11G17560, OPUNC03G30060, OPUNC03G30080, OPUNC04G02670, OPUNC04G02680

Genes (9): OPUNC11G10300, OPUNC11G10320, OPUNC11G10350, OPUNC11G10380, OPUNC11G17560, OPUNC03G30060, OPUNC03G30080, OPUNC04G02670, OPUNC04G02680

Identifier: PWY-7464
Pathway class: Anthocyanin Biosynthesis
Linked pathways: cyanidin 3,7-di-O-β-D-glucoside -> cyanidin diglucoside biosynthesis (acyl-glucose dependent)
Expected taxonomic range: Magnoliopsida
Expected taxonomic range: Magnoliopsida
References: PMID 19554240, 7763601, 20971893, 22673029, 24179131

Summary (from the reference record of this pathway):
The occurrence of 7-polyacylated anthocyanins as the main pigments inducing blue color(s) in flowers has been reported from various plant families [PMID 19554240]. Many of them are delphinidin derivatives which have been found in the Campanulaceae family, for instance violdelphin (see violdelphin biosynthesis) [PMID 7763601]. The formation of this pigment, i.e. violdelphin is different from the anthocyanin 3,5-glucoside derivatives, for instance found in the Gentianaceae family (see gentiodelphin biosynthesis) where gentiodelphin fulfills the same function as violdelphin in conferring blue flower colors to this species. The formation of 7-polyacylated cyanidins (this pathway) has its beginning with cyanidin 3,7-di-O-β-D-glucoside which has been formed as a crucial compound before [PMID 20971893, 22673029] (see cyanidin diglucoside biosynthesis (acyl-glucose dependent)). The progression of the cyanidin 3,7-diglucoside polyacylation biosynthesis has been elucidated by enzymes isolated from sepals of Delphinium grandiflorum assayed with cyanidin 3,7-diglucoside derivative intermediates deduced from the delphinidin 3-rutinoside 7-diglucosides of the violdelphin biosynthesis. The noteworthiness of this pathway is the utilization of one acyl-glucose donor, i.e. 1-O-4-hydroxybenzoyl-β-D-glucose by both glucosyltransferases and acetyltransferases which further furnish the cyanidin 7-O-side chain. The donor provides both glucosyl- and p-hydroxybenzoyl groups and in doing so serves as a zwitter donor in the cyanidin 3,7-diglucoside polyacylation biosynthesis [PMID 24179131]. The two acylation steps in the pathway, i.e. the conversion of cyanidin 3,7-di-O-β-D-glucoside to cyanidin 3-O-glucoside-7-O-(6-O-(p-hydroxybenzoyl)-glucoside) and cyanidin 3-O-glucoside-7-O-(6-O-(4-O-(glucosyl)-oxybenzoyl)-glucoside) to cyanidin 3-O-glucoside-7-O-(6-O-(4-O-(6-O-(p-hydroxybenzoyl)-glucosyl)-oxybenzoyl)-glucoside) have been demonstrated in crude extracts from sepals of Delphinium grandiflorum. Although the cDNA (SCPL2) for the acyl-glucose dependent anthocyanin glucoside(s) acyltransferase was obtained the expression in an recombinant organism failed but its molecular function could be confirmed in vivo in white Delphinium varieties where the gene was absent [PMID 24179131]. Two cDNA's encoding for the acyl-glucose dependent anthocyanin 7-O-(6-O-(p-hydroxybenzoyl)-glucoside) glucosyltransferase catalyzing the conversion of cyanidin 3-O-glucoside-7-O-(6-O-(p-hydroxybenzoyl)-glucoside) to cyanidin 3-O-glucoside-7-O-(6-O-(4-O-(glucosyl)-oxybenzoyl)-glucoside) were also isolated, expressed in E. coli and biochemically identified. Both, glucosyltransferase and acyltransferase were localized to the vacuole which coincides with the localization of violdelphin [PMID 24179131] and the occurrence of other enzymes of the pathway [PMID 20971893, 22673029].
